# Timp4
Organism: Mus musculus (translated from human by orthology)
Evidence: text mining, prediction, high-throughput screens or automatic expansion of pathway diagrams; not curated as such by hand
Identifier: Q9JHB3
Protein name: Metalloproteinase inhibitor 4

Text-mined or predicted regulation:
1. Transcription factors without a cited paper, each regulates transcription of Timp4: Fos, Hnf4a, Tfap2c [PAZAR, DoRothEA confidence D]